13 > 7 > 2 > 1 > 4
Solanum tuberosum, MapMan bin assignment (Mercator4 v7, UniTato)

Identifier: 13.7.2.1.4
Parent bin: DNA damage response > nucleotide excision repair (NER) > preincision complex formation > TFIIh core module

Genes assigned to this bin (1):
- Soltu.DM.10G001050
